Pavir.5NG175800 targets (part 1 of 2)
Panicum virgatum, PlantRegMap

Genes with the motif in their promoter (2695):
Pavir.1KG004000 Pavir.1KG004600 Pavir.1KG007900 Pavir.1KG009500 Pavir.1KG009700 Pavir.1KG016300 Pavir.1KG018100 Pavir.1KG019800 Pavir.1KG020800 Pavir.1KG020900 Pavir.1KG025900 Pavir.1KG026700 Pavir.1KG029500 Pavir.1KG030900 Pavir.1KG033300 Pavir.1KG039500 Pavir.1KG045200 Pavir.1KG050100 Pavir.1KG057100 Pavir.1KG060100 Pavir.1KG070900 Pavir.1KG077100 Pavir.1KG083200 Pavir.1KG083700 Pavir.1KG086000
Pavir.1KG087900 Pavir.1KG089300 Pavir.1KG097100 Pavir.1KG098900 Pavir.1KG099600 Pavir.1KG106600 Pavir.1KG125200 Pavir.1KG125300 Pavir.1KG125900 Pavir.1KG131700 Pavir.1KG132800 Pavir.1KG134400 Pavir.1KG135300 Pavir.1KG136700 Pavir.1KG137800 Pavir.1KG149400 Pavir.1KG149900 Pavir.1KG150100 Pavir.1KG151500 Pavir.1KG153200 Pavir.1KG162400 Pavir.1KG164300 Pavir.1KG167800 Pavir.1KG171200 Pavir.1KG173400
Pavir.1KG179000 Pavir.1KG181100 Pavir.1KG184700 Pavir.1KG185400 Pavir.1KG189400 Pavir.1KG194800 Pavir.1KG195200 Pavir.1KG202300 Pavir.1KG202500 Pavir.1KG203900 Pavir.1KG207800 Pavir.1KG210900 Pavir.1KG212300 Pavir.1KG217100 Pavir.1KG219900 Pavir.1KG225600 Pavir.1KG225900 Pavir.1KG232100 Pavir.1KG232600 Pavir.1KG238900 Pavir.1KG242100 Pavir.1KG264100 Pavir.1KG269600 Pavir.1KG270300 Pavir.1KG273000
Pavir.1KG277300 Pavir.1KG278500 Pavir.1KG302500 Pavir.1KG306600 Pavir.1KG310600 Pavir.1KG328100 Pavir.1KG333000 Pavir.1KG335300 Pavir.1KG342200 Pavir.1KG352800 Pavir.1KG353400 Pavir.1KG358900 Pavir.1KG359000 Pavir.1KG363200 Pavir.1KG365300 Pavir.1KG367300 Pavir.1KG370200 Pavir.1KG370300 Pavir.1KG372900 Pavir.1KG373700 Pavir.1KG375400 Pavir.1KG393900 Pavir.1KG400800 Pavir.1KG401100 Pavir.1KG407000
Pavir.1KG413100 Pavir.1KG415400 Pavir.1KG417300 Pavir.1KG421900 Pavir.1KG422500 Pavir.1KG425200 Pavir.1KG429500 Pavir.1KG434100 Pavir.1KG435800 Pavir.1KG436500 Pavir.1KG440300 Pavir.1KG440700 Pavir.1KG449100 Pavir.1KG450800 Pavir.1KG451100 Pavir.1KG451800 Pavir.1KG461700 Pavir.1KG463600 Pavir.1KG467900 Pavir.1KG470300 Pavir.1KG473000 Pavir.1KG473100 Pavir.1KG474300 Pavir.1KG488700 Pavir.1KG513700
Pavir.1KG514300 Pavir.1KG521000 Pavir.1KG539500 Pavir.1KG541400 Pavir.1KG557800 Pavir.1KG558600 Pavir.1KG558900 Pavir.1NG000100 Pavir.1NG006700 Pavir.1NG009400 Pavir.1NG009600 Pavir.1NG010600 Pavir.1NG013600 Pavir.1NG022600 Pavir.1NG027900 Pavir.1NG035100 Pavir.1NG035800 Pavir.1NG041200 Pavir.1NG047000 Pavir.1NG051800 Pavir.1NG060700 Pavir.1NG064800 Pavir.1NG067300 Pavir.1NG068200 Pavir.1NG076200
Pavir.1NG078800 Pavir.1NG085900 Pavir.1NG088700 Pavir.1NG091200 Pavir.1NG092000 Pavir.1NG094000 Pavir.1NG101900 Pavir.1NG103500 Pavir.1NG112200 Pavir.1NG113000 Pavir.1NG122400 Pavir.1NG137800 Pavir.1NG143100 Pavir.1NG145100 Pavir.1NG147500 Pavir.1NG150700 Pavir.1NG152300 Pavir.1NG154600 Pavir.1NG161400 Pavir.1NG166900 Pavir.1NG167300 Pavir.1NG167600 Pavir.1NG175300 Pavir.1NG179100 Pavir.1NG192300
Pavir.1NG197900 Pavir.1NG198900 Pavir.1NG199200 Pavir.1NG203600 Pavir.1NG203700 Pavir.1NG211100 Pavir.1NG214300 Pavir.1NG220000 Pavir.1NG229500 Pavir.1NG232500 Pavir.1NG236100 Pavir.1NG237800 Pavir.1NG238300 Pavir.1NG244000 Pavir.1NG244900 Pavir.1NG250100 Pavir.1NG251400 Pavir.1NG254700 Pavir.1NG257200 Pavir.1NG272500 Pavir.1NG279400 Pavir.1NG280400 Pavir.1NG283800 Pavir.1NG289500 Pavir.1NG290400
Pavir.1NG297000 Pavir.1NG297800 Pavir.1NG298200 Pavir.1NG311100 Pavir.1NG314000 Pavir.1NG314900 Pavir.1NG320700 Pavir.1NG328300 Pavir.1NG329200 Pavir.1NG331500 Pavir.1NG336300 Pavir.1NG345400 Pavir.1NG347800 Pavir.1NG358400 Pavir.1NG360600 Pavir.1NG362800 Pavir.1NG371000 Pavir.1NG373200 Pavir.1NG377800 Pavir.1NG380500 Pavir.1NG385800 Pavir.1NG398500 Pavir.1NG400600 Pavir.1NG415600 Pavir.1NG416300
Pavir.1NG417900 Pavir.1NG419100 Pavir.1NG421400 Pavir.1NG423200 Pavir.1NG426800 Pavir.1NG427600 Pavir.1NG427900 Pavir.1NG444200 Pavir.1NG445900 Pavir.1NG459200 Pavir.1NG462400 Pavir.1NG465900 Pavir.1NG472200 Pavir.1NG483300 Pavir.1NG487700 Pavir.1NG488600 Pavir.1NG494000 Pavir.1NG501700 Pavir.1NG504900 Pavir.1NG505000 Pavir.1NG510100 Pavir.1NG534100 Pavir.1NG540700 Pavir.1NG543300 Pavir.1NG543800
Pavir.1NG544100 Pavir.1NG545800 Pavir.1NG549100 Pavir.1NG553500 Pavir.1NG560100 Pavir.1NG565400 Pavir.2KG000600 Pavir.2KG010600 Pavir.2KG014100 Pavir.2KG020200 Pavir.2KG025500 Pavir.2KG028700 Pavir.2KG033000 Pavir.2KG034100 Pavir.2KG036400 Pavir.2KG036500 Pavir.2KG038000 Pavir.2KG038100 Pavir.2KG038700 Pavir.2KG039600 Pavir.2KG040200 Pavir.2KG044100 Pavir.2KG048500 Pavir.2KG050100 Pavir.2KG057500
Pavir.2KG062000 Pavir.2KG064700 Pavir.2KG065700 Pavir.2KG068800 Pavir.2KG079200 Pavir.2KG083000 Pavir.2KG088200 Pavir.2KG096900 Pavir.2KG100700 Pavir.2KG106100 Pavir.2KG107500 Pavir.2KG112500 Pavir.2KG122200 Pavir.2KG131400 Pavir.2KG144900 Pavir.2KG151800 Pavir.2KG155300 Pavir.2KG167000 Pavir.2KG176500 Pavir.2KG178800 Pavir.2KG179200 Pavir.2KG179900 Pavir.2KG181300 Pavir.2KG184700 Pavir.2KG188700
Pavir.2KG191900 Pavir.2KG192000 Pavir.2KG198100 Pavir.2KG207800 Pavir.2KG210500 Pavir.2KG211100 Pavir.2KG211200 Pavir.2KG214700 Pavir.2KG220800 Pavir.2KG224300 Pavir.2KG231400 Pavir.2KG238100 Pavir.2KG244600 Pavir.2KG245600 Pavir.2KG245700 Pavir.2KG249000 Pavir.2KG251200 Pavir.2KG253600 Pavir.2KG255300 Pavir.2KG257600 Pavir.2KG258300 Pavir.2KG259200 Pavir.2KG260300 Pavir.2KG267600 Pavir.2KG270200
Pavir.2KG280700 Pavir.2KG282400 Pavir.2KG282700 Pavir.2KG282900 Pavir.2KG283300 Pavir.2KG288700 Pavir.2KG292100 Pavir.2KG292600 Pavir.2KG296200 Pavir.2KG302700 Pavir.2KG304700 Pavir.2KG304800 Pavir.2KG315000 Pavir.2KG315300 Pavir.2KG316100 Pavir.2KG317500 Pavir.2KG317600 Pavir.2KG325800 Pavir.2KG332600 Pavir.2KG335800 Pavir.2KG336000 Pavir.2KG344200 Pavir.2KG347700 Pavir.2KG352800 Pavir.2KG354500
Pavir.2KG368800 Pavir.2KG374200 Pavir.2KG377800 Pavir.2KG382500 Pavir.2KG385000 Pavir.2KG385800 Pavir.2KG387800 Pavir.2KG388600 Pavir.2KG388700 Pavir.2KG392300 Pavir.2KG392800 Pavir.2KG406000 Pavir.2KG409900 Pavir.2KG412900 Pavir.2KG424400 Pavir.2KG432900 Pavir.2KG433500 Pavir.2KG434200 Pavir.2KG434300 Pavir.2KG435800 Pavir.2KG436500 Pavir.2KG438500 Pavir.2KG439100 Pavir.2KG439900 Pavir.2KG443700
Pavir.2KG445900 Pavir.2KG449600 Pavir.2KG451400 Pavir.2KG458300 Pavir.2KG464600 Pavir.2KG470100 Pavir.2KG481400 Pavir.2KG485300 Pavir.2KG486500 Pavir.2KG488300 Pavir.2KG488400 Pavir.2KG489900 Pavir.2KG492000 Pavir.2KG499500 Pavir.2KG500000 Pavir.2KG500100 Pavir.2KG501300 Pavir.2KG502100 Pavir.2KG504600 Pavir.2KG522200 Pavir.2KG526100 Pavir.2KG529200 Pavir.2KG530700 Pavir.2KG531000 Pavir.2KG542100
Pavir.2KG545600 Pavir.2KG547400 Pavir.2KG548300 Pavir.2KG550100 Pavir.2KG551600 Pavir.2KG553600 Pavir.2KG560700 Pavir.2KG561300 Pavir.2KG562200 Pavir.2KG563500 Pavir.2KG565200 Pavir.2KG565300 Pavir.2KG566300 Pavir.2KG577500 Pavir.2KG581400 Pavir.2KG581900 Pavir.2KG586300 Pavir.2KG586400 Pavir.2KG592500 Pavir.2KG595500 Pavir.2NG001600 Pavir.2NG010000 Pavir.2NG012500 Pavir.2NG022000 Pavir.2NG025000
Pavir.2NG027900 Pavir.2NG040100 Pavir.2NG052000 Pavir.2NG052900 Pavir.2NG055800 Pavir.2NG056900 Pavir.2NG057400 Pavir.2NG058700 Pavir.2NG062800 Pavir.2NG063500 Pavir.2NG064100 Pavir.2NG066800 Pavir.2NG080100 Pavir.2NG086100 Pavir.2NG090600 Pavir.2NG092400 Pavir.2NG097100 Pavir.2NG101000 Pavir.2NG104500 Pavir.2NG115700 Pavir.2NG121100 Pavir.2NG124200 Pavir.2NG124600 Pavir.2NG124700 Pavir.2NG125100
Pavir.2NG127300 Pavir.2NG130200 Pavir.2NG135900 Pavir.2NG138900 Pavir.2NG141300 Pavir.2NG147500 Pavir.2NG155400 Pavir.2NG155900 Pavir.2NG156900 Pavir.2NG157100 Pavir.2NG158500 Pavir.2NG169100 Pavir.2NG170100 Pavir.2NG171500 Pavir.2NG171900 Pavir.2NG176800 Pavir.2NG186900 Pavir.2NG189100 Pavir.2NG190100 Pavir.2NG192400 Pavir.2NG197200 Pavir.2NG198800 Pavir.2NG199000 Pavir.2NG199800 Pavir.2NG202100
Pavir.2NG203600 Pavir.2NG206400 Pavir.2NG214100 Pavir.2NG220600 Pavir.2NG223200 Pavir.2NG224200 Pavir.2NG226900 Pavir.2NG232400 Pavir.2NG233400 Pavir.2NG242200 Pavir.2NG250500 Pavir.2NG250700 Pavir.2NG251900 Pavir.2NG253200 Pavir.2NG254300 Pavir.2NG258800 Pavir.2NG262200 Pavir.2NG276700 Pavir.2NG279600 Pavir.2NG279800 Pavir.2NG282200 Pavir.2NG284600 Pavir.2NG287000 Pavir.2NG287100 Pavir.2NG287600
Pavir.2NG292700 Pavir.2NG295000 Pavir.2NG296900 Pavir.2NG298000 Pavir.2NG298900 Pavir.2NG313900 Pavir.2NG315300 Pavir.2NG324700 Pavir.2NG327600 Pavir.2NG337900 Pavir.2NG338800 Pavir.2NG344700 Pavir.2NG350400 Pavir.2NG359200 Pavir.2NG360300 Pavir.2NG363800 Pavir.2NG363900 Pavir.2NG364500 Pavir.2NG365200 Pavir.2NG366500 Pavir.2NG368500 Pavir.2NG371700 Pavir.2NG376500 Pavir.2NG379600 Pavir.2NG389200
Pavir.2NG389600 Pavir.2NG392800 Pavir.2NG394500 Pavir.2NG402100 Pavir.2NG405000 Pavir.2NG408300 Pavir.2NG412500 Pavir.2NG428700 Pavir.2NG429700 Pavir.2NG431300 Pavir.2NG435400 Pavir.2NG439400 Pavir.2NG440900 Pavir.2NG447500 Pavir.2NG449100 Pavir.2NG449900 Pavir.2NG451800 Pavir.2NG468200 Pavir.2NG469400 Pavir.2NG470700 Pavir.2NG473900 Pavir.2NG475000 Pavir.2NG478700 Pavir.2NG485900 Pavir.2NG493200
Pavir.2NG493400 Pavir.2NG496200 Pavir.2NG498600 Pavir.2NG507100 Pavir.2NG507200 Pavir.2NG509100 Pavir.2NG512400 Pavir.2NG514700 Pavir.2NG520100 Pavir.2NG528800 Pavir.2NG533400 Pavir.2NG533500 Pavir.2NG537600 Pavir.2NG538800 Pavir.2NG541500 Pavir.2NG547600 Pavir.2NG549000 Pavir.2NG551100 Pavir.2NG552200 Pavir.2NG553000 Pavir.2NG553700 Pavir.2NG554400 Pavir.2NG566500 Pavir.2NG577000 Pavir.2NG583900
Pavir.2NG584700 Pavir.2NG586100 Pavir.2NG587700 Pavir.2NG587800 Pavir.2NG587900 Pavir.2NG593200 Pavir.2NG595600 Pavir.2NG601200 Pavir.2NG602600 Pavir.2NG608000 Pavir.2NG608700 Pavir.2NG609200 Pavir.2NG611700 Pavir.2NG611800 Pavir.2NG614500 Pavir.2NG617100 Pavir.2NG623300 Pavir.2NG628300 Pavir.2NG634800 Pavir.2NG635400 Pavir.2NG637700 Pavir.2NG642300 Pavir.2NG642400 Pavir.2NG643800 Pavir.2NG651400
Pavir.3KG001200 Pavir.3KG001300 Pavir.3KG002500 Pavir.3KG005900 Pavir.3KG009900 Pavir.3KG013500 Pavir.3KG015800 Pavir.3KG022600 Pavir.3KG022700 Pavir.3KG022800 Pavir.3KG032300 Pavir.3KG035000 Pavir.3KG042100 Pavir.3KG043700 Pavir.3KG044200 Pavir.3KG046700 Pavir.3KG050300 Pavir.3KG051700 Pavir.3KG056000 Pavir.3KG061500 Pavir.3KG062300 Pavir.3KG062400 Pavir.3KG063500 Pavir.3KG066200 Pavir.3KG070500
Pavir.3KG074700 Pavir.3KG077400 Pavir.3KG080700 Pavir.3KG082200 Pavir.3KG082700 Pavir.3KG082800 Pavir.3KG086400 Pavir.3KG088800 Pavir.3KG092400 Pavir.3KG093400 Pavir.3KG100700 Pavir.3KG123900 Pavir.3KG124000 Pavir.3KG125400 Pavir.3KG126400 Pavir.3KG131400 Pavir.3KG134700 Pavir.3KG135200 Pavir.3KG141000 Pavir.3KG143000 Pavir.3KG145000 Pavir.3KG146500 Pavir.3KG148200 Pavir.3KG160600 Pavir.3KG160900
Pavir.3KG164800 Pavir.3KG167300 Pavir.3KG167800 Pavir.3KG168900 Pavir.3KG175400 Pavir.3KG176400 Pavir.3KG207000 Pavir.3KG213500 Pavir.3KG216000 Pavir.3KG217500 Pavir.3KG217700 Pavir.3KG220700 Pavir.3KG221800 Pavir.3KG226000 Pavir.3KG230000 Pavir.3KG233000 Pavir.3KG234200 Pavir.3KG239600 Pavir.3KG242700 Pavir.3KG247500 Pavir.3KG250800 Pavir.3KG259200 Pavir.3KG259300 Pavir.3KG265800 Pavir.3KG268300
Pavir.3KG272000 Pavir.3KG286900 Pavir.3KG287500 Pavir.3KG289000 Pavir.3KG297300 Pavir.3KG297800 Pavir.3KG299400 Pavir.3KG299900 Pavir.3KG303800 Pavir.3KG305700 Pavir.3KG311000 Pavir.3KG314300 Pavir.3KG316600 Pavir.3KG317700 Pavir.3KG317900 Pavir.3KG320000 Pavir.3KG322400 Pavir.3KG323700 Pavir.3KG324400 Pavir.3KG334300 Pavir.3KG337100 Pavir.3KG344400 Pavir.3KG352200 Pavir.3KG355100 Pavir.3KG362500
Pavir.3KG366900 Pavir.3KG373000 Pavir.3KG374800 Pavir.3KG377400 Pavir.3KG385100 Pavir.3KG386100 Pavir.3KG398900 Pavir.3KG401400 Pavir.3KG401900 Pavir.3KG409200 Pavir.3KG420400 Pavir.3KG423700 Pavir.3KG424700 Pavir.3KG425300 Pavir.3KG426400 Pavir.3KG435000 Pavir.3KG439900 Pavir.3KG447400 Pavir.3KG447500 Pavir.3KG448400 Pavir.3KG449400 Pavir.3KG450500 Pavir.3KG452300 Pavir.3KG464400 Pavir.3KG468200
Pavir.3KG469100 Pavir.3KG469300 Pavir.3KG473300 Pavir.3KG473600 Pavir.3KG478600 Pavir.3KG478700 Pavir.3KG481700 Pavir.3KG485400 Pavir.3KG487900 Pavir.3KG488100 Pavir.3KG489000 Pavir.3KG489500 Pavir.3KG490300 Pavir.3KG493500 Pavir.3KG494500 Pavir.3KG495500 Pavir.3KG496800 Pavir.3KG497800 Pavir.3KG497900 Pavir.3KG502300 Pavir.3KG504500 Pavir.3KG505900 Pavir.3KG506800 Pavir.3KG507200 Pavir.3KG514300
Pavir.3KG515900 Pavir.3KG516800 Pavir.3KG528500 Pavir.3KG532600 Pavir.3KG533800 Pavir.3KG537200 Pavir.3KG542700 Pavir.3KG544300 Pavir.3KG544700 Pavir.3KG547900 Pavir.3KG549000 Pavir.3KG550400 Pavir.3KG553000 Pavir.3KG553900 Pavir.3KG555900 Pavir.3KG557600 Pavir.3KG565200 Pavir.3KG569800 Pavir.3KG570900 Pavir.3KG574500 Pavir.3KG576600 Pavir.3NG015500 Pavir.3NG018400 Pavir.3NG019900 Pavir.3NG021300
Pavir.3NG035800 Pavir.3NG036500 Pavir.3NG040700 Pavir.3NG047100 Pavir.3NG048800 Pavir.3NG054800 Pavir.3NG054900 Pavir.3NG055900 Pavir.3NG057600 Pavir.3NG061300 Pavir.3NG062800 Pavir.3NG065100 Pavir.3NG066100 Pavir.3NG072300 Pavir.3NG080300 Pavir.3NG081000 Pavir.3NG085900 Pavir.3NG087500 Pavir.3NG091000 Pavir.3NG094100 Pavir.3NG094900 Pavir.3NG097000 Pavir.3NG098000 Pavir.3NG098600 Pavir.3NG107500
Pavir.3NG108700 Pavir.3NG113500 Pavir.3NG113600 Pavir.3NG114900 Pavir.3NG115000 Pavir.3NG119600 Pavir.3NG124000 Pavir.3NG126200 Pavir.3NG128500 Pavir.3NG129300 Pavir.3NG129900 Pavir.3NG130200 Pavir.3NG130300 Pavir.3NG134400 Pavir.3NG135100 Pavir.3NG139100 Pavir.3NG146900 Pavir.3NG157900 Pavir.3NG160000 Pavir.3NG160900 Pavir.3NG161200 Pavir.3NG161400 Pavir.3NG162700 Pavir.3NG166800 Pavir.3NG167600
Pavir.3NG168400 Pavir.3NG170600 Pavir.3NG172600 Pavir.3NG175400 Pavir.3NG177100 Pavir.3NG182900 Pavir.3NG184600 Pavir.3NG185100 Pavir.3NG185600 Pavir.3NG188500 Pavir.3NG189700 Pavir.3NG189800 Pavir.3NG193800 Pavir.3NG196700 Pavir.3NG197400 Pavir.3NG198300 Pavir.3NG200200 Pavir.3NG203100 Pavir.3NG206800 Pavir.3NG212700 Pavir.3NG212800 Pavir.3NG222700 Pavir.3NG225700 Pavir.3NG233400 Pavir.3NG233500
Pavir.3NG245900 Pavir.3NG248100 Pavir.3NG248700 Pavir.3NG248800 Pavir.3NG251200 Pavir.3NG253100 Pavir.3NG253400 Pavir.3NG255100 Pavir.3NG255800 Pavir.3NG262600 Pavir.3NG264300 Pavir.3NG267800 Pavir.3NG271500 Pavir.3NG274500 Pavir.3NG276200 Pavir.3NG289400 Pavir.3NG289500 Pavir.3NG292000 Pavir.3NG295900 Pavir.3NG297300 Pavir.3NG298800 Pavir.3NG301300 Pavir.3NG317900 Pavir.3NG318400 Pavir.3NG321200
Pavir.4KG006700 Pavir.4KG008200 Pavir.4KG009400 Pavir.4KG012400 Pavir.4KG013700 Pavir.4KG017200 Pavir.4KG024200 Pavir.4KG026200 Pavir.4KG027500 Pavir.4KG029400 Pavir.4KG032800 Pavir.4KG032900 Pavir.4KG037300 Pavir.4KG053700 Pavir.4KG055900 Pavir.4KG056600 Pavir.4KG056800 Pavir.4KG056900 Pavir.4KG060200 Pavir.4KG061100 Pavir.4KG064400 Pavir.4KG069100 Pavir.4KG071400 Pavir.4KG075400 Pavir.4KG075600
Pavir.4KG079600 Pavir.4KG081900 Pavir.4KG082600 Pavir.4KG086900 Pavir.4KG093800 Pavir.4KG094600 Pavir.4KG097300 Pavir.4KG097400 Pavir.4KG098200 Pavir.4KG105900 Pavir.4KG106400 Pavir.4KG111000 Pavir.4KG111800 Pavir.4KG115800 Pavir.4KG117300 Pavir.4KG120400 Pavir.4KG121100 Pavir.4KG125400 Pavir.4KG127300 Pavir.4KG128600 Pavir.4KG136000 Pavir.4KG137300 Pavir.4KG138100 Pavir.4KG142900 Pavir.4KG146600
Pavir.4KG153400 Pavir.4KG158100 Pavir.4KG158900 Pavir.4KG163600 Pavir.4KG165000 Pavir.4KG171800 Pavir.4KG174400 Pavir.4KG179900 Pavir.4KG185100 Pavir.4KG186100 Pavir.4KG187400 Pavir.4KG191800 Pavir.4KG209300 Pavir.4KG211900 Pavir.4KG215300 Pavir.4KG216800 Pavir.4KG217800 Pavir.4KG221700 Pavir.4KG222700 Pavir.4KG232400 Pavir.4KG233100 Pavir.4KG233500 Pavir.4KG234800 Pavir.4KG245500 Pavir.4KG249500
Pavir.4KG251700 Pavir.4KG255700 Pavir.4KG256300 Pavir.4KG258200 Pavir.4KG260300 Pavir.4KG260800 Pavir.4KG263900 Pavir.4KG264800 Pavir.4KG271800 Pavir.4KG278800 Pavir.4KG279800 Pavir.4KG281600 Pavir.4KG286400 Pavir.4KG293500 Pavir.4KG297500 Pavir.4KG312500 Pavir.4KG315000 Pavir.4KG317900 Pavir.4KG318200 Pavir.4KG323600 Pavir.4KG323700 Pavir.4KG326800 Pavir.4KG328800 Pavir.4KG334100 Pavir.4KG336100
Pavir.4KG340300 Pavir.4KG343100 Pavir.4KG347400 Pavir.4KG350400 Pavir.4KG351400 Pavir.4KG354000 Pavir.4KG354900 Pavir.4KG355000 Pavir.4KG370100 Pavir.4KG370600 Pavir.4KG378000 Pavir.4KG394900 Pavir.4KG397800 Pavir.4KG399900 Pavir.4KG403200 Pavir.4KG404000 Pavir.4KG410100 Pavir.4KG410500 Pavir.4NG001100 Pavir.4NG002000 Pavir.4NG003900 Pavir.4NG008000 Pavir.4NG013200 Pavir.4NG019900 Pavir.4NG026500
Pavir.4NG052000 Pavir.4NG052600 Pavir.4NG055700 Pavir.4NG056600 Pavir.4NG082100 Pavir.4NG086300 Pavir.4NG088400 Pavir.4NG089100 Pavir.4NG091100 Pavir.4NG091200 Pavir.4NG093600 Pavir.4NG093700 Pavir.4NG100500 Pavir.4NG103000 Pavir.4NG105900 Pavir.4NG106600 Pavir.4NG107200 Pavir.4NG116200 Pavir.4NG121400 Pavir.4NG122900 Pavir.4NG124200 Pavir.4NG128000 Pavir.4NG130500 Pavir.4NG136600 Pavir.4NG136900
Pavir.4NG138700 Pavir.4NG141800 Pavir.4NG144300 Pavir.4NG147600 Pavir.4NG149900 Pavir.4NG152800 Pavir.4NG164500 Pavir.4NG164700 Pavir.4NG164800 Pavir.4NG171900 Pavir.4NG172000 Pavir.4NG175700 Pavir.4NG177500 Pavir.4NG179000 Pavir.4NG190000 Pavir.4NG190200 Pavir.4NG191100 Pavir.4NG207100 Pavir.4NG215500 Pavir.4NG215800 Pavir.4NG220500 Pavir.4NG228700 Pavir.4NG230000 Pavir.4NG233400 Pavir.4NG235200
Pavir.4NG245200 Pavir.4NG246600 Pavir.4NG254700 Pavir.4NG258700 Pavir.4NG259500 Pavir.4NG261400 Pavir.4NG262700 Pavir.4NG263100 Pavir.4NG264900 Pavir.4NG267900 Pavir.4NG274100 Pavir.4NG274200 Pavir.4NG281100 Pavir.4NG288800 Pavir.4NG292800 Pavir.4NG300000 Pavir.4NG306700 Pavir.4NG311700 Pavir.4NG320300 Pavir.4NG322000 Pavir.4NG322300 Pavir.4NG322800 Pavir.4NG323800 Pavir.4NG325100 Pavir.4NG325400
Pavir.4NG325500 Pavir.4NG325600 Pavir.4NG325800 Pavir.4NG326900 Pavir.4NG333600 Pavir.4NG336900 Pavir.4NG338900 Pavir.4NG339100 Pavir.4NG339200 Pavir.4NG343000 Pavir.5KG000200 Pavir.5KG002200 Pavir.5KG002300 Pavir.5KG003000 Pavir.5KG007400 Pavir.5KG010000 Pavir.5KG022500 Pavir.5KG023200 Pavir.5KG023700 Pavir.5KG030600 Pavir.5KG035000 Pavir.5KG036400 Pavir.5KG037700 Pavir.5KG041000 Pavir.5KG043600
Pavir.5KG045600 Pavir.5KG046900 Pavir.5KG051900 Pavir.5KG059300 Pavir.5KG061300 Pavir.5KG061500 Pavir.5KG067300 Pavir.5KG070500 Pavir.5KG072700 Pavir.5KG072900 Pavir.5KG079000 Pavir.5KG079700 Pavir.5KG082200 Pavir.5KG083500 Pavir.5KG086000 Pavir.5KG091700 Pavir.5KG091800 Pavir.5KG092000 Pavir.5KG103000 Pavir.5KG107900 Pavir.5KG110800 Pavir.5KG114800 Pavir.5KG119700 Pavir.5KG119900 Pavir.5KG120500
Pavir.5KG121500 Pavir.5KG138300 Pavir.5KG145100 Pavir.5KG147500 Pavir.5KG150800 Pavir.5KG151500 Pavir.5KG157400 Pavir.5KG162500 Pavir.5KG164800 Pavir.5KG167500 Pavir.5KG168000 Pavir.5KG174300 Pavir.5KG174400 Pavir.5KG176800 Pavir.5KG176900 Pavir.5KG178100 Pavir.5KG183000 Pavir.5KG185400 Pavir.5KG186900 Pavir.5KG189100 Pavir.5KG190800 Pavir.5KG194800 Pavir.5KG195200 Pavir.5KG195800 Pavir.5KG211300
Pavir.5KG222000 Pavir.5KG225400 Pavir.5KG228400 Pavir.5KG232600 Pavir.5KG237400 Pavir.5KG241800 Pavir.5KG243400 Pavir.5KG253400 Pavir.5KG254200 Pavir.5KG254700 Pavir.5KG254800 Pavir.5KG255400 Pavir.5KG259900 Pavir.5KG261300 Pavir.5KG261900 Pavir.5KG263400 Pavir.5KG271200 Pavir.5KG285700 Pavir.5KG289300 Pavir.5KG291900 Pavir.5KG298600 Pavir.5KG298900 Pavir.5KG311900 Pavir.5KG313100 Pavir.5KG313300
Pavir.5KG316500 Pavir.5KG316600 Pavir.5KG316900 Pavir.5KG317900 Pavir.5KG318300 Pavir.5KG320300 Pavir.5KG328000 Pavir.5KG330600 Pavir.5KG332700 Pavir.5KG347100 Pavir.5KG348700 Pavir.5KG359400 Pavir.5KG362700 Pavir.5KG366000 Pavir.5KG366500 Pavir.5KG366900 Pavir.5KG370600 Pavir.5KG372000 Pavir.5KG378000 Pavir.5KG378600 Pavir.5KG380800 Pavir.5KG384900 Pavir.5KG388200 Pavir.5KG389100 Pavir.5KG389200
Pavir.5KG391000 Pavir.5KG392600 Pavir.5KG395600 Pavir.5KG399200 Pavir.5KG399600 Pavir.5KG404900 Pavir.5KG410500 Pavir.5KG416900 Pavir.5KG417700 Pavir.5KG420400 Pavir.5KG427800 Pavir.5KG429400 Pavir.5KG429700 Pavir.5KG434400 Pavir.5KG436100 Pavir.5KG438600 Pavir.5KG438700 Pavir.5KG439100 Pavir.5KG441200 Pavir.5KG442000 Pavir.5KG442400 Pavir.5KG448500 Pavir.5KG451000 Pavir.5KG457000 Pavir.5KG465800
Pavir.5KG473100 Pavir.5KG473700 Pavir.5KG473800 Pavir.5KG476300 Pavir.5KG477200 Pavir.5KG480000 Pavir.5KG482300 Pavir.5KG485700 Pavir.5KG487500 Pavir.5KG492200 Pavir.5KG493900 Pavir.5KG501300 Pavir.5KG509300 Pavir.5KG514800 Pavir.5KG514900 Pavir.5KG523000 Pavir.5KG530400 Pavir.5KG534000 Pavir.5KG535200 Pavir.5KG535300 Pavir.5KG546900 Pavir.5KG551200 Pavir.5KG552700 Pavir.5KG554200 Pavir.5KG564300
Pavir.5KG564400 Pavir.5KG565300 Pavir.5KG566900 Pavir.5KG573800 Pavir.5KG576100 Pavir.5KG579900 Pavir.5KG584900 Pavir.5KG587500 Pavir.5KG589800 Pavir.5KG592200 Pavir.5KG593500 Pavir.5KG593900 Pavir.5KG598500 Pavir.5KG600400 Pavir.5KG600500 Pavir.5KG600900 Pavir.5KG612900 Pavir.5KG621200 Pavir.5KG624300 Pavir.5KG624500 Pavir.5KG625600 Pavir.5KG629300 Pavir.5KG634400 Pavir.5KG634700 Pavir.5KG635400
Pavir.5KG635800 Pavir.5KG644700 Pavir.5KG646100 Pavir.5KG649000 Pavir.5KG650100 Pavir.5KG653300 Pavir.5KG653400 Pavir.5KG661800 Pavir.5KG661900 Pavir.5KG669900 Pavir.5KG671300 Pavir.5KG674400 Pavir.5KG682100 Pavir.5KG687400 Pavir.5KG694400 Pavir.5KG696800 Pavir.5KG696900 Pavir.5KG697700 Pavir.5KG698900 Pavir.5KG702600 Pavir.5KG705300 Pavir.5KG705500 Pavir.5KG713000 Pavir.5KG717600 Pavir.5KG717800
Pavir.5KG725200 Pavir.5KG726600 Pavir.5KG728800 Pavir.5KG731000 Pavir.5KG736200 Pavir.5KG740200 Pavir.5KG741800 Pavir.5KG743100 Pavir.5KG743400 Pavir.5KG744600 Pavir.5KG745300 Pavir.5KG748700 Pavir.5KG752600 Pavir.5KG753200 Pavir.5KG753400 Pavir.5KG762100 Pavir.5KG762900 Pavir.5KG763900 Pavir.5KG764600 Pavir.5KG767000 Pavir.5KG769600 Pavir.5KG770000 Pavir.5KG774200 Pavir.5KG775000 Pavir.5KG775200
Pavir.5NG002500 Pavir.5NG013900 Pavir.5NG021100 Pavir.5NG022900 Pavir.5NG032400 Pavir.5NG033300 Pavir.5NG034400 Pavir.5NG036800 Pavir.5NG041900 Pavir.5NG045800 Pavir.5NG049700 Pavir.5NG050600 Pavir.5NG056800 Pavir.5NG072000 Pavir.5NG076200 Pavir.5NG077800 Pavir.5NG080600 Pavir.5NG089400 Pavir.5NG092200 Pavir.5NG098600 Pavir.5NG104500 Pavir.5NG105000 Pavir.5NG110700 Pavir.5NG116100 Pavir.5NG125900
